Fatty acid biosynthesis in Actinobacillus porcitonsillarum

Class: Lipid metabolism. Proteins placed by automatic annotation (unreviewed entries).

Member: enoyl-[acyl-carrier-protein] reductase (NADH) (EC 1.3.1.9). Genes: DDU33_07560 (A0A2U8FK65)
  a 2,3-saturated acyl-[ACP] + NAD(+) = a (2E)-enoyl-[ACP] + NADH + H(+) [RHEA:10240]
Member: beta-ketoacyl-[acyl-carrier-protein] synthase III (EC 2.3.1.180). Genes: fabH (DDU33_04420, A0A2U8FIG2)
  malonyl-[ACP] + acetyl-CoA + H(+) = 3-oxobutanoyl-[ACP] + CO2 + CoA [RHEA:12080]
Member: 3-hydroxyacyl-[acyl-carrier-protein] dehydratase (EC 4.2.1.59); trans-2-decenoyl-[acyl-carrier-protein] isomerase (EC 5.3.3.14). Genes: fabA (DDU33_04095, A0A2U8FJM5)
  a (3R)-hydroxyacyl-[ACP] = a (2E)-enoyl-[ACP] + H2O [RHEA:13097]
  (3R)-hydroxydecanoyl-[ACP] = (2E)-decenoyl-[ACP] + H2O [RHEA:41860]
  (2E)-decenoyl-[ACP] = (3Z)-decenoyl-[ACP] [RHEA:23568]
Member: 3-oxoacyl-[acyl-carrier-protein] reductase (EC 1.1.1.100). Genes: fabG (DDU33_04295, A0A2U8FK67)
  a (3R)-hydroxyacyl-[ACP] + NADP(+) = a 3-oxoacyl-[ACP] + NADPH + H(+) [RHEA:17397]
Member: beta-ketoacyl-[acyl-carrier-protein] synthase I (EC 2.3.1.41). Genes: DDU33_10700 (A0A2U8FLQ6)
  a fatty acyl-[ACP] + malonyl-[ACP] + H(+) = a 3-oxoacyl-[ACP] + holo-[ACP] + CO2 [RHEA:22836]
  (3Z)-decenoyl-[ACP] + malonyl-[ACP] + H(+) = 3-oxo-(5Z)-dodecenoyl-[ACP] + holo-[ACP] + CO2 [RHEA:54940]
Other members. Genes: acpP (DDU33_01845, A0A2U8FH65), DDU33_01855 (A0A2U8FH75)
